Hydrogen sulfide biosynthesis in Chromobacterium alticapitis

Class: Sulfur metabolism. Proteins placed by automatic annotation (unreviewed entries).

Sub-pathway: sulfite from sulfate
Step 1 of 3: sulfate adenylyltransferase (EC 2.7.7.4). Genes: cysN (C2I19_08565, A0A2S5DHA3), cysD (C2I19_08570, A0A2S5DHC8)
  sulfate + ATP + H(+) = adenosine 5'-phosphosulfate + diphosphate [RHEA:18133]
Step 2 of 3: adenylyl-sulfate kinase (EC 2.7.1.25). Genes: cysC (C2I19_13625, A0A2S5DEB2)
  adenosine 5'-phosphosulfate + ATP = 3'-phosphoadenylyl sulfate + ADP + H(+) [RHEA:24152]
